Arginine and proline metabolism in Streptococcus chosunensis
Subsystem of 1433516.3 (emmamglass/ProbioticsAndWomensHealth), a genome-scale metabolic model of Streptococcus chosunensis. It holds 17 reactions and 18 genes.
The model file names no subsystems; reactions are grouped by the subsystem or pathway that their identifiers have in BiGG, VMH, KEGG or MetaCyc, so a group may be only a fragment of its pathway.
The model names genes by KEGG entries, such as fbt:D770_25305. These are probably homologs, not this organism's own genes.

1. 4-Guanidinobutanamide amidohydrolase, EC 3.5.1.4
   4-Guanidinobutanamide + H2O => 4-Guanidinobutanoate + NH3  (cytosol)
   Genes: fbt:D770_25305 or lagg:B0E33_10030 or vei:Veis_0353

2. Amino-Acid N-Acetyltransferase, EC 2.3.1.1
   Acetyl-CoA + L-Glutamate => N-Acetyl-L-glutamate + CoA + H+  (cytosol)
   Genes: vhr:AL538_02755

3. Creatinine amidohydrolase, EC 3.5.2.10
   Creatinine + H2O <=> Creatine  (cytosol)
   Genes: crs:FQB35_12790

4. L-Ornithine Ammonia-Lyase (Cyclizing; L-Proline-Forming), EC 4.3.1.12
   Ornithine => L-Proline + NH3  (cytosol)
   Genes: car:cauri_1343

5. 1-pyrroline-5-carboxylate reductase, EC 1.5.1.2
   NADP + L-Proline <=> 1-Pyrroline-5-carboxylate + NADPH + 2 H+  (cytosol)
   Genes: fpla:A4U99_07255 or smb:smi_0937

6. 1-pyrroline-5-carboxylate reductase, EC 1.5.1.2
   NAD + L-Proline <=> NADH + 2 H+ + 1-Pyrroline-5-carboxylate  (cytosol)
   Genes: fpla:A4U99_07255 or smb:smi_0937

7. HPROa, EC 1.5.1.2
   trans-4-Hydroxy-L-proline + NAD <=> 3-Hydroxy-L-1-pyrroline-5-carboxylate + NADH + 2 H+  (cytosol)
   Genes: fpla:A4U99_07255 or smb:smi_0937

8. L-hydroxyproline dehydrogenase (NADP), EC 1.5.1.2
   NADP + trans-4-Hydroxy-L-proline <=> NADPH + 2 H+ + 3-Hydroxy-L-1-pyrroline-5-carboxylate  (cytosol)
   Genes: fpla:A4U99_07255 or smb:smi_0937

9. Urea-1-carboxylate amidohydrolase, EC 3.5.1.54
   Allophanate + H2O + 3 H+ => 2 CO2 + 2 NH3  (cytosol)
   Genes: ndp:E2C04_14660

10. carboxyspermidine carboxy-lyase (spermidine-forming), EC 4.1.1.-, 4.1.1.96
   (2S)-2-amino-5-[(3-aminopropyl)amino]pentanoate + H+ => Spermidine + CO2  (cytosol)
   Genes: sgw:D7D53_04265

11. carboxynorspermidine carboxy-lyase (norspermidine-forming), EC 4.1.1.-, 4.1.1.96
   (2S)-2-amino-4-[(3-aminopropyl)amino]butanoate + H+ => Bis(3-aminopropyl)amine + CO2  (cytosol)
   Genes: sgw:D7D53_04265

12. ATP-L-glutamate 5-phosphotransferase, EC 2.7.2.11
   ATP + L-Glutamate <=> ADP + L-Glutamyl 5-phosphate  (cytosol)
   Genes: sgw:D7D53_03090

13. Glutamate-5-Semialdehyde Dehydrogenase, Glyoxysome, EC 1.2.1.41
   L-Glutamyl 5-phosphate + NADPH + H+ => L-Glutamate5-semialdehyde + NADP + Phosphate  (cytosol)
   Genes: sgw:D7D53_03095

14. ARGDC, EC 4.1.1.19
   L-Arginine + H+ <=> CO2 + Agmatine  (cytosol)
   Genes: snx:SPNOXC08230

15. AGMATINE-DEIMINASE-RXN, EC 3.5.3.12
   Agmatine + H2O => N-Carbamoylputrescine + NH3  (cytosol)
   Genes: sgw:D7D53_04260

16. N-Carbamoylputrescine amidohydrolase, EC 3.5.1.53
   N-Carbamoylputrescine + H2O + 2 H+ => CO2 + NH3 + Putrescine  (cytosol)
   Genes: sgw:D7D53_04255

17. Acetyl-Coa:Putrescine N-Acetyltransferase, EC 2.3.1.57
   Putrescine + Acetyl-CoA => N-Acetylputrescine + CoA + H+  (cytosol)
   Genes: kol:Kole_0850 or sure:SporoP32a_06800 or fno:Fnod_1206

Genes: fbt:D770_25305, lagg:B0E33_10030, vei:Veis_0353, vhr:AL538_02755, crs:FQB35_12790, sgw:D7D53_03095, car:cauri_1343, fpla:A4U99_07255, smb:smi_0937, kol:Kole_0850, sure:SporoP32a_06800, fno:Fnod_1206, ndp:E2C04_14660, sgw:D7D53_04265, sgw:D7D53_04260, sgw:D7D53_03090, snx:SPNOXC08230, sgw:D7D53_04255